Threonine and Lysine Metabolism in Paenibacillus ginsengihumi DSM 21568
Subsystem of EMBL GEMs Paenibacillus ginsengihumi DSM 21568, a genome-scale metabolic model of Paenibacillus ginsengihumi DSM 21568. It holds 12 reactions and 14 genes.
The model file names no subsystems; reactions are grouped by the subsystem or pathway that their identifiers have in BiGG, VMH, KEGG or MetaCyc, so a group may be only a fragment of its pathway.

reaction | equation | compartment | EC | gene rule | PMID
Aspartate kinase | L-Aspartate + ATP <=> 4-Phospho-L-aspartate + ADP | cytosol | 2.7.2.4 | WP_019532592.1 or WP_026326294.1 | -
Homoserine dehydrogenase (NADPH) | L-Homoserine + Nicotinamide adenine dinucleotide phosphate <=> L-Aspartate 4-semialdehyde + H+ + Nicotinamide adenine dinucleotide phosphate - reduced | cytosol | 1.1.1.3 | WP_019533504.1 | -
Dihydrodipicolinate synthase | L-Aspartate 4-semialdehyde + Pyruvate => 2,3-Dihydrodipicolinate + H+ + 2 H2O | cytosol | - | WP_019532593.1 or WP_026326847.1 | -
Dihydrodipicolinate reductase (NADPH) | 2,3-Dihydrodipicolinate + H+ + Nicotinamide adenine dinucleotide phosphate - reduced => Nicotinamide adenine dinucleotide phosphate + 2,3,4,5-Tetrahydrodipicolinate | cytosol | 1.3.1.26 | WP_026326446.1 | -
Tetrahydrodipicolinate succinylase | H2O + Succinyl-CoA + 2,3,4,5-Tetrahydrodipicolinate => Coenzyme A + N-Succinyl-2-L-amino-6-oxoheptanedioate | cytosol | 2.3.1.117 | WP_019534889.1 | -
Succinyldiaminopimelate transaminase | 2-Oxoglutarate + N-Succinyl-LL-2,6-diaminoheptanedioate <=> L-Glutamate + N-Succinyl-2-L-amino-6-oxoheptanedioate | cytosol | 2.6.1.17 | WP_019534519.1 | -
Homoserine kinase | ATP + L-Homoserine => ADP + H+ + O-Phospho-L-homoserine | cytosol | 2.7.1.39 | WP_019533506.1 | -
Threonine synthase | H2O + O-Phospho-L-homoserine => Phosphate + L-Threonine | cytosol | 4.2.3.1 | WP_019533505.1 | -
Succinyl-diaminopimelate desuccinylase | H2O + N-Succinyl-LL-2,6-diaminoheptanedioate => LL-2,6-Diaminoheptanedioate + Succinate | cytosol | 3.5.1.18 | WP_019535295.1 | -
Diaminopimelate epimerase | LL-2,6-Diaminoheptanedioate <=> Meso-2,6-Diaminoheptanedioate | cytosol | 5.1.1.7 | WP_019533646.1 | -
Diaminopimelate decarboxylase | Meso-2,6-Diaminoheptanedioate + H+ => CO2 + L-Lysine | cytosol | 4.1.1.20 | WP_019536701.1 | -
Lysine decarboxylase | H+ + L-Lysine => 1,5-Diaminopentane + CO2 | cytosol | 4.1.1.18 | WP_019536509.1 | -